Organism: Daucus carota
Source: MapMan bin assignment (PLAZA 5.0)

Component DDR (8):
DCAR_006253 DCAR_015516 DCAR_016526 DCAR_017210 DCAR_017213 DCAR_017450 DCAR_026088 DCAR_031276

Component DDW (2):
DCAR_019997, DCAR_009584

MapMan bin: Chromatin organisation > nucleosome remodeling > ISWI chromatin remodeling complexes > ISWI-CDD complex
Identifier: 12.4.2.4
Parent bin: Chromatin organisation > nucleosome remodeling > ISWI chromatin remodeling complexes
Child terms with annotated genes: Chromatin organisation > nucleosome remodeling > ISWI chromatin remodeling complexes > ISWI-CDD complex > component DDR (8); Chromatin organisation > nucleosome remodeling > ISWI chromatin remodeling complexes > ISWI-CDD complex > component DDW (2)
